Organism: Drosophila sechellia. Proteins placed by automatic annotation (unreviewed entries).

Sub-pathway: acetoacetate from (S)-3-hydroxy-3-methylglutaryl-CoA
Step 1 of 1: hydroxymethylglutaryl-CoA lyase (EC 4.1.3.4). Genes: Dsec\GM16259 (Dsec_GM16259, B4HY09)
  (3S)-3-hydroxy-3-methylglutaryl-CoA = acetoacetate + acetyl-CoA [RHEA:24404]

Pathway: (S)-3-hydroxy-3-methylglutaryl-CoA degradation (metabolic intermediate metabolism) in Drosophila sechellia.
